Protein lipoylation via exogenous pathway in Acromyrmex charruanus

Class: Protein modification. Proteins placed by automatic annotation (unreviewed entries).

Other members. Genes: Lipt1 (G6Z76_0002976, A0A836FX95)
